# Valine, leucine and isoleucine degradation - Hymenobacter volaticus
KEGG pathway hvl00280
Organism: Hymenobacter volaticus (Prokaryotes > Bacteria > Bacteroidota > Hymenobacter)
Derived from the reference map by orthology, which does not show that the pathway is active here.
Class: Metabolism > Amino acid metabolism

Reactions
- L-Leucine <=> 4-Methyl-2-oxopentanoate. L-Leucine + 2-Oxoglutarate <=> 4-Methyl-2-oxopentanoate + L-Glutamate (R01090, EC 2.6.1.42). Catalysed by branched-chain amino acid aminotransferase: MUN86_05240, MUN86_17300.
- 4-Methyl-2-oxopentanoate + Thiamin diphosphate => 3-Methyl-1-hydroxybutyl-ThPP. 4-Methyl-2-oxopentanoate + Thiamin diphosphate <=> 3-Methyl-1-hydroxybutyl-ThPP + CO2 (R07601, EC 1.2.4.4). Catalysed by 2-oxoisovalerate dehydrogenase E1 component subunit alpha: MUN86_12040; 2-oxoisovalerate dehydrogenase E1 component subunit beta: MUN86_12035; 2-oxoisovalerate dehydrogenase E1 component: MUN86_00805.
- 3-Methyl-1-hydroxybutyl-ThPP + Enzyme N6-(lipoyl)lysine <=> [Dihydrolipoyllysine-residue (2-methylpropanoyl)transferase] S-(3-methylbutanoyl)dihydrolipoyllysine + Thiamin diphosphate (R07602, EC 1.2.4.4). Catalysed by 2-oxoisovalerate dehydrogenase E1 component subunit alpha: MUN86_12040; 2-oxoisovalerate dehydrogenase E1 component subunit beta: MUN86_12035; 2-oxoisovalerate dehydrogenase E1 component: MUN86_00805.
- Enzyme N6-(dihydrolipoyl)lysine => Enzyme N6-(lipoyl)lysine. Enzyme N6-(dihydrolipoyl)lysine + NAD+ <=> Enzyme N6-(lipoyl)lysine + NADH + H+ (R07618, EC 1.8.1.4). Catalysed by dihydrolipoyl dehydrogenase: lpdA (MUN86_00980), lpdA (MUN86_05975).
- (S)-3-Hydroxy-3-methylglutaryl-CoA => Acetoacetate. (S)-3-Hydroxy-3-methylglutaryl-CoA <=> Acetyl-CoA + Acetoacetate (R01360, EC 4.1.3.4). Catalysed by hydroxymethylglutaryl-CoA lyase: MUN86_10390.
- Propanoyl-CoA => (S)-Methylmalonyl-CoA. ATP + Propanoyl-CoA + HCO3- <=> ADP + Orthophosphate + (S)-Methylmalonyl-CoA (R01859, EC 6.4.1.3). Catalysed by propionyl-CoA carboxylase beta subunit: MUN86_05375.
- (R)-Methylmalonyl-CoA <=> Succinyl-CoA (R00833, EC 5.4.99.2). Catalysed by methylmalonyl-CoA mutase: MUN86_17435, scpA (MUN86_17440).
- 3-Methyl-2-oxobutanoic acid + Thiamin diphosphate => 2-Methyl-1-hydroxypropyl-ThPP. 3-Methyl-2-oxobutanoic acid + Thiamin diphosphate <=> 2-Methyl-1-hydroxypropyl-ThPP + CO2 (R07599, EC 1.2.4.4). Catalysed by 2-oxoisovalerate dehydrogenase E1 component subunit alpha: MUN86_12040; 2-oxoisovalerate dehydrogenase E1 component subunit beta: MUN86_12035; 2-oxoisovalerate dehydrogenase E1 component: MUN86_00805.
- 2-Methyl-1-hydroxypropyl-ThPP + Enzyme N6-(lipoyl)lysine <=> [Dihydrolipoyllysine-residue (2-methylpropanoyl)transferase] S-(2-methylpropanoyl)dihydrolipoyllysine + Thiamin diphosphate (R07600, EC 1.2.4.4). Catalysed by 2-oxoisovalerate dehydrogenase E1 component subunit alpha: MUN86_12040; 2-oxoisovalerate dehydrogenase E1 component subunit beta: MUN86_12035; 2-oxoisovalerate dehydrogenase E1 component: MUN86_00805.
- (S)-3-Methyl-2-oxopentanoic acid + Thiamin diphosphate => 2-Methyl-1-hydroxybutyl-ThPP. (S)-3-Methyl-2-oxopentanoic acid + Thiamin diphosphate <=> 2-Methyl-1-hydroxybutyl-ThPP + CO2 (R07603, EC 1.2.4.4). Catalysed by 2-oxoisovalerate dehydrogenase E1 component subunit alpha: MUN86_12040; 2-oxoisovalerate dehydrogenase E1 component subunit beta: MUN86_12035; 2-oxoisovalerate dehydrogenase E1 component: MUN86_00805.
- Enzyme N6-(lipoyl)lysine + 2-Methyl-1-hydroxybutyl-ThPP => [Dihydrolipoyllysine-residue (2-methylpropanoyl)transferase] S-(2-methylbutanoyl)dihydrolipoyllysine + Thiamin diphosphate. 2-Methyl-1-hydroxybutyl-ThPP + Enzyme N6-(lipoyl)lysine <=> [Dihydrolipoyllysine-residue (2-methylpropanoyl)transferase] S-(2-methylbutanoyl)dihydrolipoyllysine + Thiamin diphosphate (R07604, EC 1.2.4.4). Catalysed by 2-oxoisovalerate dehydrogenase E1 component subunit alpha: MUN86_12040; 2-oxoisovalerate dehydrogenase E1 component subunit beta: MUN86_12035; 2-oxoisovalerate dehydrogenase E1 component: MUN86_00805.
- (S)-2-Methylbutanoyl-CoA => 2-Methylbut-2-enoyl-CoA. (S)-2-Methylbutanoyl-CoA + Acceptor <=> 2-Methylbut-2-enoyl-CoA + Reduced acceptor (R03172, EC 1.3.8.1). Catalysed by butyryl-CoA dehydrogenase: MUN86_19915.
- 2-Methylacetoacetyl-CoA => Propanoyl-CoA + Acetyl-CoA. Propanoyl-CoA + Acetyl-CoA <=> CoA + 2-Methylacetoacetyl-CoA (R00927, EC 2.3.1.16). Catalysed by acetyl-CoA acyltransferase: MUN86_02160.
- Acetyl-CoA <=> Acetoacetyl-CoA. 2 Acetyl-CoA <=> CoA + Acetoacetyl-CoA (R00238, EC 2.3.1.16, 2.3.1.9). Catalysed by acetyl-CoA C-acetyltransferase: MUN86_09325; acetyl-CoA acyltransferase: MUN86_02160.
- 2-Methylpropanoyl-CoA => 2-Methylprop-2-enoyl-CoA. 2-Methylpropanoyl-CoA + Acceptor <=> 2-Methylprop-2-enoyl-CoA + Reduced acceptor (R02661, EC 1.3.8.1). Catalysed by butyryl-CoA dehydrogenase: MUN86_19915.
- (S)-3-Hydroxyisobutyrate <=> (S)-Methylmalonate semialdehyde. (S)-3-Hydroxyisobutyrate + NAD+ <=> (S)-Methylmalonate semialdehyde + NADH + H+ (R05066, EC 1.1.1.31). Catalysed by 3-hydroxyisobutyrate dehydrogenase: MUN86_11520.
- Acetoacetate <=> Acetoacetyl-CoA. Succinyl-CoA + Acetoacetate <=> Succinate + Acetoacetyl-CoA (R00410, EC 2.8.3.5). Catalysed by 3-oxoacid CoA-transferase subunit A: MUN86_16880; 3-oxoacid CoA-transferase subunit B: MUN86_16890.
- L-Valine <=> 3-Methyl-2-oxobutanoic acid. L-Valine + 2-Oxoglutarate <=> 3-Methyl-2-oxobutanoic acid + L-Glutamate (R01214, EC 2.6.1.42). Catalysed by branched-chain amino acid aminotransferase: MUN86_05240, MUN86_17300.
- L-Isoleucine <=> (S)-3-Methyl-2-oxopentanoic acid. L-Isoleucine + 2-Oxoglutarate <=> (S)-3-Methyl-2-oxopentanoic acid + L-Glutamate (R02199, EC 2.6.1.42). Catalysed by branched-chain amino acid aminotransferase: MUN86_05240, MUN86_17300.
